MapMan bin: Multi-process regulation > Rop-GTPase regulatory system > GTPase interactive protein kinase (NCRK)
Species: Helianthus annuus
Database: MapMan bin assignment (PLAZA 5.0)
Identifier: 27.4.6
Parent bin: Multi-process regulation > Rop-GTPase regulatory system

Genes assigned to this bin (1):
- HanXRQChr14g0452631
